# Lipid metabolism > glycerolipid biosynthesis > cardiolipin > cardiolipin deacylase

Organism: Vaccinium macrocarpon
Source: MapMan bin assignment (PLAZA 5.0)

Genes assigned to this bin (2):
- vmacro04328
- vmacro21702

Identifier: 5.2.8.2
Parent bin: Lipid metabolism > glycerolipid biosynthesis > cardiolipin
